Organism: Panicum hallii
Source: MapMan bin assignment (PLAZA 5.0)

Genes assigned to this bin (2):
- Pahal.5G091700
- Pahal.9G518400

MapMan bin: Carbohydrate metabolism > nucleotide sugar biosynthesis > GDP-D-mannose biosynthesis > GDP-D-mannose pyrophosphorylase (VTC1)
Identifier: 3.13.1.1
Parent bin: Carbohydrate metabolism > nucleotide sugar biosynthesis > GDP-D-mannose biosynthesis
